Organism: Glaciimonas soli. Proteins placed by automatic annotation (unreviewed entries).

Member: D-alanine--D-alanine ligase (EC 6.3.2.4). Genes: ddl (GEV47_10435, A0A843YMJ5), ddl (GEV47_16400, A0A843YXR5)
  2 D-alanine + ATP = D-alanyl-D-alanine + ADP + phosphate + H(+) [RHEA:11224]
Member: UDP-N-acetylmuramate dehydrogenase (EC 1.3.1.98). Genes: murB (GEV47_12995, A0A843YWC4)
  UDP-N-acetyl-alpha-D-muramate + NADP(+) = UDP-N-acetyl-3-O-(1-carboxyvinyl)-alpha-D-glucosamine + NADPH + H(+) [RHEA:12248]
Member: glutamate racemase (EC 5.1.1.3). Genes: murI (GEV47_10605, A0A843YMM7)
  L-glutamate = D-glutamate [RHEA:12813]
Member: UDP-N-acetylmuramoyl-L-alanine--D-glutamate ligase (EC 6.3.2.9). Genes: murD (GEV47_16420, A0A843YYK0)
  UDP-N-acetyl-alpha-D-muramoyl-L-alanine + D-glutamate + ATP = UDP-N-acetyl-alpha-D-muramoyl-L-alanyl-D-glutamate + ADP + phosphate + H(+) [RHEA:16429]
Member: UDP-N-acetylglucosamine 1-carboxyvinyltransferase (EC 2.5.1.7). Genes: murA (GEV47_07075, A0A843YNA4)
  phosphoenolpyruvate + UDP-N-acetyl-alpha-D-glucosamine = UDP-N-acetyl-3-O-(1-carboxyvinyl)-alpha-D-glucosamine + phosphate [RHEA:18681]
Member: UDP-N-acetylmuramate--L-alanine ligase (EC 6.3.2.8). Genes: murC (GEV47_16405, A0A843YR76)
  UDP-N-acetyl-alpha-D-muramate + L-alanine + ATP = UDP-N-acetyl-alpha-D-muramoyl-L-alanine + ADP + phosphate + H(+) [RHEA:23372]
Member: UDP-N-acetylmuramoyl-L-alanyl-D-glutamate--2,6-diaminopimelate ligase (EC 6.3.2.13). Genes: murE (GEV47_16435, A0A843YRT3)
  UDP-N-acetyl-alpha-D-muramoyl-L-alanyl-D-glutamate + meso-2,6-diaminopimelate + ATP = UDP-N-acetyl-alpha-D-muramoyl-L-alanyl-gamma-D-glutamyl-meso-2,6-diaminopimelate + ADP + phosphate + H(+) [RHEA:23676]
Member: peptidoglycan glycosyltransferase (EC 2.4.99.28). Genes: pbpC (GEV47_02460, A0A843YIE9), GEV47_03805 (A0A843YLK9), rodA (GEV47_07565, A0A843YSQ4), mtgA (GEV47_11740, A0A843YTL4), GEV47_18575 (A0A843YXF9), ftsW (GEV47_16415, A0A843YYD0)
  [GlcNAc-(1->4)-Mur2Ac(oyl-L-Ala-gamma-D-Glu-L-Lys-D-Ala-D-Ala)](n)-di-trans,octa-cis-undecaprenyl diphosphate + beta-D-GlcNAc-(1->4)-Mur2Ac(oyl-L-Ala-gamma-D-Glu-L-Lys-D-Ala-D-Ala)-di-trans,octa-cis-undecaprenyl diphosphate = [GlcNAc-(1->4)-Mur2Ac(oyl-L-Ala-gamma-D-Glu-L-Lys-D-Ala-D-Ala)](n+1)-di-trans,octa-cis-undecaprenyl diphosphate + di-trans,octa-cis-undecaprenyl diphosphate + H(+) [RHEA:23708]
Member: UDP-N-acetylmuramoyl-tripeptide--D-alanyl-D-alanine ligase (EC 6.3.2.10). Genes: murF (GEV47_16430, A0A843YX63)
  D-alanyl-D-alanine + UDP-N-acetyl-alpha-D-muramoyl-L-alanyl-gamma-D-glutamyl-meso-2,6-diaminopimelate + ATP = UDP-N-acetyl-alpha-D-muramoyl-L-alanyl-gamma-D-glutamyl-meso-2,6-diaminopimeloyl-D-alanyl-D-alanine + ADP + phosphate + H(+) [RHEA:28374]
Member: phospho-N-acetylmuramoyl-pentapeptide-transferase (EC 2.7.8.13). Genes: mraY (GEV47_16425, A0A843YX16)
  UDP-N-acetyl-alpha-D-muramoyl-L-alanyl-gamma-D-glutamyl-meso-2,6-diaminopimeloyl-D-alanyl-D-alanine + di-trans,octa-cis-undecaprenyl phosphate = di-trans,octa-cis-undecaprenyl diphospho-N-acetyl-alpha-D-muramoyl-L-alanyl-D-glutamyl-meso-2,6-diaminopimeloyl-D-alanyl-D-alanine + UMP [RHEA:28386]
Member: undecaprenyldiphospho-muramoylpentapeptide beta-N-acetylglucosaminyltransferase (EC 2.4.1.227). Genes: murG (GEV47_16410, A0A843YSW4)
  di-trans,octa-cis-undecaprenyl diphospho-N-acetyl-alpha-D-muramoyl-L-alanyl-D-glutamyl-meso-2,6-diaminopimeloyl-D-alanyl-D-alanine + UDP-N-acetyl-alpha-D-glucosamine = di-trans,octa-cis-undecaprenyl diphospho-[N-acetyl-alpha-D-glucosaminyl-(1->4)]-N-acetyl-alpha-D-muramoyl-L-alanyl-D-glutamyl-meso-2,6-diaminopimeloyl-D-alanyl-D-alanine + UDP + H(+) [RHEA:31227]
Other members. Genes: GEV47_07750 (A0A843YM89), mrdA (GEV47_07560, A0A843YRB9), murJ (GEV47_13835, A0A843YZ02), ftsI (GEV47_16440, A0A843Z0B8)

Pathway: peptidoglycan biosynthesis (cell wall biogenesis) in Glaciimonas soli.
